Organism: Dorcoceras hygrometricum. Proteins placed by automatic annotation (unreviewed entries).

Sub-pathway: sucrose from D-fructose 6-phosphate and UDP-alpha-D-glucose
Step 1 of 2: sucrose-phosphate synthase (EC 2.4.1.14). Genes: F511_27150 (A0A2Z7A516), F511_17130 (A0A2Z7B6G0)
  beta-D-fructose 6-phosphate + UDP-alpha-D-glucose = sucrose 6(F)-phosphate + UDP + H(+) [RHEA:22172]
Step 2 of 2: sucrose-phosphate phosphatase (EC 3.1.3.24). Genes: F511_09585 (A0A2Z7CWG7)
  sucrose 6(F)-phosphate + H2O = sucrose + phosphate [RHEA:19289]

Pathway: sucrose biosynthesis (glycan biosynthesis) in Dorcoceras hygrometricum.
